TRNA-queuosine biosynthesis in Limnoglobus roseus

Class: tRNA modification. Proteins placed by automatic annotation (unreviewed entries).

Member: preQ1 synthase (EC 1.7.1.13). Genes: queF (PX52LOC_00218, A0A5C1A8A0)
  7-aminomethyl-7-carbaguanine + 2 NADP(+) = 7-cyano-7-carbaguanine + 2 NADPH + 3 H(+) [RHEA:13409]
Member: tRNA-guanosine(34) preQ1 transglycosylase (EC 2.4.2.29). Genes: tgt (PX52LOC_00686, A0A5C1A9W4)
  7-aminomethyl-7-carbaguanine + guanosine(34) in tRNA = 7-aminomethyl-7-carbaguanosine(34) in tRNA + guanine [RHEA:24104]
Member: S-adenosylmethionine:tRNA ribosyltransferase-isomerase (EC 2.4.99.17). Genes: queA (PX52LOC_04346, A0A5C1AI65)
  7-aminomethyl-7-carbaguanosine(34) in tRNA + S-adenosyl-L-methionine = epoxyqueuosine(34) in tRNA + adenine + L-methionine + 2 H(+) [RHEA:32155]
